S-adenosyl-L-methionine biosynthesis in Marinobacter fuscus

Class: Amino-acid biosynthesis. Proteins placed by automatic annotation (unreviewed entries).

Sub-pathway: S-adenosyl-L-methionine from L-methionine
Step 1 of 1: methionine adenosyltransferase (EC 2.5.1.6). Genes: metK (C7H09_09820, A0A2T1KAB5)
  L-methionine + ATP + H2O = S-adenosyl-L-methionine + phosphate + diphosphate [RHEA:21080]
